L-tryptophan degradation via kynurenine pathway in Monodelphis domestica

Class: Amino-acid degradation. Proteins placed by automatic annotation (unreviewed entries).

Sub-pathway: L-kynurenine from L-tryptophan
Step 1 of 2: tryptophan 2,3-dioxygenase (EC 1.13.11.11). Genes: TDO2 (F6S7Q9)
  L-tryptophan + O2 = N-formyl-L-kynurenine [RHEA:24536]
